Mfn2
Organism: Mus musculus (translated from human by orthology)
Evidence: text mining, prediction, high-throughput screens or automatic expansion of pathway diagrams; not curated as such by hand
Identifier: Q80U63
Protein name: Mitofusin-2

Text-mined or predicted regulation:
1. Mtor (Serine/threonine-protein kinase mTOR) acts on Mfn2 [Sparser; PMID 30887444]
2. E2f4 (Transcription factor E2F4) regulates transcription of Mfn2 [HTRIdb, PAZAR, DoRothEA confidence D; PMID 17531812, 21247883]
3. Tp53 (Cellular tumor antigen p53) induces transcription of Mfn2 [ExTRI; PMID 20804729, 22510407]
4. Ets1 (Protein C-ets-1) regulates transcription of Mfn2 [PAZAR, DoRothEA confidence D; PMID 20019798]
5. Sp1 induces transcription of Mfn2 [ExTRI; PMID 22253285]
6. Transcription factors without a cited paper, each regulates transcription of Mfn2: Ctcf, Egr1, Fos, Hnf4a, Spi1, Stat1 [PAZAR, DoRothEA confidence D]; Srf [ENCODE-proximal]; Tfdp1 [ReMap, DoRothEA confidence D]
7. Phosphorylation at Thr111 by Pink1 [REACH, Sparser; PMID 24328763, 25132912, 26611876, 26992930, 28190190, 28684211, 29674596, 29971063, 32478067, 32671064, 33546409]
8. Phosphorylation at Ser200 by Mtor [Sparser; PMID 30887444]
9. Phosphorylation at Ser378 by Pink1 [REACH, Sparser; PMID 29674596, 32214047, 33546409]